AGORA2 Prevotella multisaccharivorax DSM 17128: Transport, periplasmatic
Organism: Prevotella multisaccharivorax DSM 17128
188 reactions.
Reactions are grouped by the subsystem they have in other AGORA2 strains.

1. meso-2,6-Diaminoheptanedioate diffusion extracellular to periplasm (26DAP_Mtex)
   meso-2,6-Diaminoheptanedioate [extracellular] <=> meso-2,6-Diaminoheptanedioate [periplasm]

2. meso-2,6-Diaminoheptanedioate transport via proton symport, reversible, periplasmatic (26DAPt2rpp)
   meso-2,6-Diaminoheptanedioate [periplasm] + H+ [periplasm] <=> meso-2,6-Diaminoheptanedioate [cytoplasm] + H+ [cytoplasm]

3. acetate diffusion extracellular to periplasm (ACtex)
   Acetate [extracellular] <=> Acetate [periplasm]

4. acetate transporter, periplasmatic (ACtrpp)
   Acetate [periplasm] <=> Acetate [cytoplasm]

5. Adenosine diffusion extracellular to periplasm (ADNtex)
   Adenosine [extracellular] <=> Adenosine [periplasm]

6. Adenosine Transport Cnt3, periplasmatic (ADNCNT3tcpp)
   Adenosine [periplasm] + H+ [periplasm] <=> Adenosine [cytoplasm] + H+ [cytoplasm]

7. Adenosylcobalamin diffusion extracellular to periplasm (ADOCBLtex)
   Adenosylcobalamin [extracellular] <=> Adenosylcobalamin [periplasm]

8. Adenosylcobalamin transport via ABC system, periplasmatic (ADOCBLabcpp)
   Adenosylcobalamin [periplasm] + ATP [cytoplasm] + H2O [cytoplasm] => Adenosylcobalamin [cytoplasm] + ADP [cytoplasm] + H+ [cytoplasm] + phosphate [cytoplasm]

9. L-alanyl-L-aspartate diffusion extracellular to periplasm (ALAASPtex)
   L-alanyl-L-aspartate [extracellular] <=> L-alanyl-L-aspartate [periplasm]

10. L-alanyl-L-aspartate transport via ABC system, periplasmatic (ALAASPabcpp)
   L-alanyl-L-aspartate [periplasm] + ATP [cytoplasm] + H2O [cytoplasm] => ADP [cytoplasm] + L-alanyl-L-aspartate [cytoplasm] + H+ [cytoplasm] + phosphate [cytoplasm]

11. L-alanyl-L-glutamine diffusion extracellular to periplasm (ALAGLNtex)
   L-alanyl-L-glutamine [extracellular] <=> L-alanyl-L-glutamine [periplasm]

12. L-alanyl-L-glutamine transport via ABC system, periplasmatic (ALAGLNabcpp)
   L-alanyl-L-glutamine [periplasm] + ATP [cytoplasm] + H2O [cytoplasm] => ADP [cytoplasm] + L-alanyl-L-glutamine [cytoplasm] + H+ [cytoplasm] + phosphate [cytoplasm]

13. L-alanyl-L-glutamate diffusion extracellular to periplasm (ALAGLUtex)
   L-alanyl-L-glutamate [extracellular] <=> L-alanyl-L-glutamate [periplasm]

14. L-alanyl-L-glutamate transport via ABC system, periplasmatic (ALAGLUabcpp)
   L-alanyl-L-glutamate [periplasm] + ATP [cytoplasm] + H2O [cytoplasm] => ADP [cytoplasm] + L-alanyl-L-glutamate [cytoplasm] + H+ [cytoplasm] + phosphate [cytoplasm]

15. L-alanylglycine diffusion extracellular to periplasm (ALAGLYtex)
   L-alanylglycine [extracellular] <=> L-alanylglycine [periplasm]

16. L-alanylglycine transport via ABC system, periplasmatic (ALAGLYabcpp)
   L-alanylglycine [periplasm] + ATP [cytoplasm] + H2O [cytoplasm] => ADP [cytoplasm] + L-alanylglycine [cytoplasm] + H+ [cytoplasm] + phosphate [cytoplasm]

17. L-alanyl-L-histidine diffusion extracellular to periplasm (ALAHIStex)
   L-alanyl-L-histidine [extracellular] <=> L-alanyl-L-histidine [periplasm]

18. L-alanyl-L-histidine transport via ABC system, periplasmatic (ALAHISabcpp)
   L-alanyl-L-histidine [periplasm] + ATP [cytoplasm] + H2O [cytoplasm] => ADP [cytoplasm] + L-alanyl-L-histidine [cytoplasm] + H+ [cytoplasm] + phosphate [cytoplasm]

19. L-alanyl-L-leucine diffusion extracellular to periplasm (ALALEUtex)
   L-alanyl-L-leucine [extracellular] <=> L-alanyl-L-leucine [periplasm]

20. L-alanyl-L-leucine transport via ABC system, periplasmatic (ALALEUabcpp)
   L-alanyl-L-leucine [periplasm] + ATP [cytoplasm] + H2O [cytoplasm] => ADP [cytoplasm] + L-alanyl-L-leucine [cytoplasm] + H+ [cytoplasm] + phosphate [cytoplasm]

21. L-alanyl-L-threonine diffusion extracellular to periplasm (ALATHRtex)
   L-alanyl-L-threonine [extracellular] <=> L-alanyl-L-threonine [periplasm]

22. L-alanyl-L-threonine transport via ABC system, periplasmatic (ALATHRabcpp)
   L-alanyl-L-threonine [periplasm] + ATP [cytoplasm] + H2O [cytoplasm] => ADP [cytoplasm] + L-alanyl-L-threonine [cytoplasm] + H+ [cytoplasm] + phosphate [cytoplasm]

23. Arabinotriose diffusion extracellular to periplasm (ARABTTRtex)
   Arabinotriose [extracellular] <=> Arabinotriose [periplasm]

24. L-arabinose diffusion extracellular to periplasm (ARAB_Ltex)
   L-arabinose [extracellular] <=> L-arabinose [periplasm]

25. Brivudine diffusion extracellular to periplasm (BRVtex)
   Brivudine [extracellular] <=> Brivudine [periplasm]

26. Brivudine transport in via proton symport, periplasmatic (BRVt2pp)
   Brivudine [periplasm] + H+ [periplasm] => Brivudine [cytoplasm] + H+ [cytoplasm]

27. (E)-5-(2-Bromovinyl)Uracil export, periplasmatic (BVUtepp)
   (E)-5-(2-Bromovinyl)Uracil [cytoplasm] => (E)-5-(2-Bromovinyl)Uracil [periplasm]

28. (E)-5-(2-Bromovinyl)Uracil diffusion extracellular to periplasm (BVUtex)
   (E)-5-(2-Bromovinyl)Uracil [extracellular] <=> (E)-5-(2-Bromovinyl)Uracil [periplasm]

29. calcium(2+) diffusion extracellular to periplasm (CA2tex), EC 3.6.3.8
   calcium(2+) [extracellular] <=> calcium(2+) [periplasm]

30. Calcium transport via proton antiport, irreversible, periplasmatic (CAt4ipp)
   calcium(2+) [periplasm] + H+ [cytoplasm] => calcium(2+) [cytoplasm] + H+ [periplasm]

31. Cob(I)alamin diffusion extracellular to periplasm (CBL1tex)
   Cob(I)alamin [extracellular] <=> Cob(I)alamin [periplasm]

32. Cob(1)alamin transport via ABC system, periplasmatic (CBL1abcpp), EC 3.6.3.33
   ATP [cytoplasm] + Cob(I)alamin [periplasm] + H2O [cytoplasm] => ADP [cytoplasm] + Cob(I)alamin [cytoplasm] + H+ [cytoplasm] + phosphate [cytoplasm]

33. Cob(II)alamin diffusion extracellular to periplasm (CBL2tex)
   Cob(II)alamin [extracellular] <=> Cob(II)alamin [periplasm]

34. Cob(II)alamin transport via ABC system, periplasmatic (CBL2abcpp)
   ATP [cytoplasm] + Cob(II)alamin [periplasm] + H2O [cytoplasm] => ADP [cytoplasm] + Cob(II)alamin [cytoplasm] + H+ [cytoplasm] + phosphate [cytoplasm]

35. cadmium transport out via ABC system, periplasmatic (CD2abc1pp)
   ATP [cytoplasm] + Cadmium [cytoplasm] + H2O [cytoplasm] => ADP [cytoplasm] + Cadmium [periplasm] + H+ [cytoplasm] + phosphate [cytoplasm]

36. Cadmium diffusion extracellular to periplasm (CD2tex)
   Cadmium [extracellular] <=> Cadmium [periplasm]

37. cellobiose diffusion extracellular to periplasm (CELLBtex)
   cellobiose [extracellular] <=> cellobiose [periplasm]

38. Cellobiose transport via ATP transporter, periplasmatic (CELLBabcpp)
   ATP [cytoplasm] + cellobiose [periplasm] + H2O [cytoplasm] => ADP [cytoplasm] + cellobiose [cytoplasm] + H+ [cytoplasm] + phosphate [cytoplasm]

39. L-cysteinylglycine diffusion extracellular to periplasm (CGLYtex)
   L-cysteinylglycine [extracellular] <=> L-cysteinylglycine [periplasm]

40. L-cysteinylglycine transport via ABC system, periplasmatic (CGLYabcpp)
   ATP [cytoplasm] + L-cysteinylglycine [periplasm] + H2O [cytoplasm] => ADP [cytoplasm] + L-cysteinylglycine [cytoplasm] + H+ [cytoplasm] + phosphate [cytoplasm]

41. Chloride diffusion extracellular to periplasm (CLtex)
   Chloride [extracellular] <=> Chloride [periplasm]

42. Major Facilitator(MFS) TCDB:2.A.1.14.6, periplasmatic (r2137pp)
   Chloride [periplasm] <=> Chloride [cytoplasm]

43. carbon dioxide diffusion extracellular to periplasm (CO2tex)
   CO2 [extracellular] <=> CO2 [periplasm]

44. CO2 Transporter via Diffusion, periplasmatic (CO2tpp)
   CO2 [periplasm] <=> CO2 [cytoplasm]

45. Co2+ diffusion extracellular to periplasm (COBALT2tex)
   Co2+ [extracellular] <=> Co2+ [periplasm]

46. cobalt transport in/out via permease (no H+), periplasmatic (COBALTt5pp)
   Co2+ [cytoplasm] <=> Co2+ [periplasm]

47. chromate transport out via proton antiport, periplasmatic (CRO4t3pp)
   chromate [cytoplasm] + H+ [periplasm] <=> chromate [periplasm] + H+ [cytoplasm]

48. chromate diffusion extracellular to periplasm (CRO4tex)
   chromate [extracellular] <=> chromate [periplasm]

49. Cu2+ diffusion extracellular to periplasm (CU2tex)
   Cu2+ [extracellular] <=> Cu2+ [periplasm]

50. Copper transport via ABC system, periplasmatic (Cuabcpp)
   ATP [cytoplasm] + Cu2+ [periplasm] + H2O [cytoplasm] => ADP [cytoplasm] + Cu2+ [cytoplasm] + H+ [cytoplasm] + phosphate [cytoplasm]

51. Copper export via ATPase, periplasmatic (Cut1pp)
   ATP [cytoplasm] + Cu2+ [cytoplasm] + H2O [cytoplasm] => ADP [cytoplasm] + Cu2+ [periplasm] + H+ [cytoplasm] + phosphate [cytoplasm]

52. Cytidine diffusion extracellular to periplasm (CYTDtex)
   Cytidine [extracellular] <=> Cytidine [periplasm]

53. Cytidine Transport in via Proton Symport, Reversible, periplasmatic (CYTDt2rpp)
   Cytidine [periplasm] + H+ [periplasm] <=> Cytidine [cytoplasm] + H+ [cytoplasm]

54. 2-deoxyadenosine diffusion extracellular to periplasm (DAD_2tex)
   2-deoxyadenosine [extracellular] <=> 2-deoxyadenosine [periplasm]

55. deoxyadenosine transport in via proton symport reversible, periplasmatic (DADNt2rpp)
   2-deoxyadenosine [periplasm] + H+ [periplasm] <=> 2-deoxyadenosine [cytoplasm] + H+ [cytoplasm]

56. Deoxycytidine diffusion extracellular to periplasm (DCYTtex)
   Deoxycytidine [extracellular] <=> Deoxycytidine [periplasm]

57. deoxycytidine transport in via proton symport reversible, periplasmatic (DCYTt2rpp)
   Deoxycytidine [periplasm] + H+ [periplasm] <=> Deoxycytidine [cytoplasm] + H+ [cytoplasm]

58. Gemcitabine diffusion extracellular to periplasm (DFDCYTDtex)
   Gemcitabine [extracellular] <=> Gemcitabine [periplasm]

59. Gemcitabine (2,2-difluorodeoxycytidine) Purine nucleoside ABC transporter, periplasmatic (DFDCYTDabcpp)
   ATP [cytoplasm] + Gemcitabine [periplasm] + H2O [cytoplasm] => ADP [cytoplasm] + Gemcitabine [cytoplasm] + H+ [cytoplasm] + phosphate [cytoplasm]

60. 2,2-Difluorodeoxyuridine export, periplasmatic (DFDURItepp)
   2,2-Difluorodeoxyuridine [cytoplasm] => 2,2-Difluorodeoxyuridine [periplasm]

61. 2,2-Difluorodeoxyuridine diffusion extracellular to periplasm (DFDURItex)
   2,2-Difluorodeoxyuridine [extracellular] <=> 2,2-Difluorodeoxyuridine [periplasm]

62. Deoxyguanosine diffusion extracellular to periplasm (DGSNtex)
   Deoxyguanosine [extracellular] <=> Deoxyguanosine [periplasm]

63. deoxyguanosine transport in via proton symport, periplasmatic (DGSNt2pp)
   Deoxyguanosine [periplasm] + H+ [periplasm] => Deoxyguanosine [cytoplasm] + H+ [cytoplasm]

64. Deoxyinosine diffusion extracellular to periplasm (DINtex)
   Deoxyinosine [extracellular] <=> Deoxyinosine [periplasm]

65. deoxyinosine transport in via proton symport, periplasmatic (DINSt2pp)
   Deoxyinosine [periplasm] + H+ [periplasm] => Deoxyinosine [cytoplasm] + H+ [cytoplasm]

66. Deoxyuridine diffusion extracellular to periplasm (DURItex)
   Deoxyuridine [extracellular] <=> Deoxyuridine [periplasm]

67. deoxyuridine transport in via proton symport, periplasmatic (DURIt2pp)
   Deoxyuridine [periplasm] + H+ [periplasm] => Deoxyuridine [cytoplasm] + H+ [cytoplasm]

68. Fe2+ diffusion extracellular to periplasm (FE2tex)
   Fe2+ [extracellular] <=> Fe2+ [periplasm]

69. iron (II) transport via ABC system, periplasmatic (FE2abcpp)
   ATP [cytoplasm] + Fe2+ [periplasm] + H2O [cytoplasm] => ADP [cytoplasm] + Fe2+ [cytoplasm] + H+ [cytoplasm] + phosphate [cytoplasm]

70. Fe3+ diffusion extracellular to periplasm (FE3tex)
   Fe3+ [extracellular] <=> Fe3+ [periplasm]

71. iron (III) transport via ABC system, periplasmatic (FE3abcpp), EC 3.6.3.30
   ATP [cytoplasm] + Fe3+ [periplasm] + H2O [cytoplasm] => ADP [cytoplasm] + Fe3+ [cytoplasm] + H+ [cytoplasm] + phosphate [cytoplasm]

72. Folate diffusion extracellular to periplasm (FOLtex)
   Folate [extracellular] <=> Folate [periplasm]

73. FOLt, periplasmatic (FOLtpp)
   Folate [periplasm] + H+ [periplasm] <=> Folate [cytoplasm] + H+ [cytoplasm]

74. D-Fructose diffusion extracellular to periplasm (FRUtex)
   D-Fructose [extracellular] <=> D-Fructose [periplasm]

75. Fumarate diffusion extracellular to periplasm (FUMtex)
   Fumarate [extracellular] <=> Fumarate [periplasm]

76. fumarate irreversible transport via symport, periplasmatic (FUMt2pp)
   Fumarate [periplasm] + H+ [periplasm] => Fumarate [cytoplasm] + H+ [cytoplasm]

77. D-Galactose diffusion extracellular to periplasm (GALtex)
   D-Galactose [extracellular] <=> D-Galactose [periplasm]

78. D-glucose diffusion extracellular to periplasm (GLC_Dtex)
   D-glucose [extracellular] <=> D-glucose [periplasm]

79. D-glucose transport via ABC system, periplasmatic (GLCabcpp), EC 3.6.3.17
   ATP [cytoplasm] + D-glucose [periplasm] + H2O [cytoplasm] => ADP [cytoplasm] + D-glucose [cytoplasm] + H+ [cytoplasm] + phosphate [cytoplasm]

80. Glycyl-L-asparagine diffusion extracellular to periplasm (GLYASNtex)
   Glycyl-L-asparagine [extracellular] <=> Glycyl-L-asparagine [periplasm]

81. Glycyl-L-asparagine transport via ABC system, periplasmatic (GLYASNabcpp)
   ATP [cytoplasm] + Glycyl-L-asparagine [periplasm] + H2O [cytoplasm] => ADP [cytoplasm] + Glycyl-L-asparagine [cytoplasm] + H+ [cytoplasm] + phosphate [cytoplasm]

82. Glycyl-L-aspartate diffusion extracellular to periplasm (GLYASPtex)
   Glycyl-L-aspartate [extracellular] <=> Glycyl-L-aspartate [periplasm]

83. Glycyl-L-aspartate transport via ABC system, periplasmatic (GLYASPabcpp)
   ATP [cytoplasm] + Glycyl-L-aspartate [periplasm] + H2O [cytoplasm] => ADP [cytoplasm] + Glycyl-L-aspartate [cytoplasm] + H+ [cytoplasm] + phosphate [cytoplasm]

84. Gly-Cys diffusion extracellular to periplasm (GLYCYStex)
   Gly-Cys [extracellular] <=> Gly-Cys [periplasm]

85. Gly-Cys ABC transporter, periplasmatic (GLYCYSabcpp)
   ATP [cytoplasm] + Gly-Cys [periplasm] + H2O [cytoplasm] => ADP [cytoplasm] + Gly-Cys [cytoplasm] + H+ [cytoplasm] + phosphate [cytoplasm]

86. Glycerol diffusion extracellular to periplasm (GLYCtex)
   Glycerol [extracellular] <=> Glycerol [periplasm]

87. Glycerol Transport via Channel, periplasmatic (GLYCtpp)
   Glycerol [cytoplasm] <=> Glycerol [periplasm]

88. Glycyl-L-glutamine diffusion extracellular to periplasm (GLYGLNtex)
   Glycyl-L-glutamine [extracellular] <=> Glycyl-L-glutamine [periplasm]

89. Glycyl-L-glutamine transport via ABC system, periplasmatic (GLYGLNabcpp)
   ATP [cytoplasm] + Glycyl-L-glutamine [periplasm] + H2O [cytoplasm] => ADP [cytoplasm] + Glycyl-L-glutamine [cytoplasm] + H+ [cytoplasm] + phosphate [cytoplasm]

90. Glycyl-L-glutamate diffusion extracellular to periplasm (GLYGLUtex)
   Glycyl-L-glutamate [extracellular] <=> Glycyl-L-glutamate [periplasm]

91. Glycyl-L-glutamate transport via ABC system, periplasmatic (GLYGLUabcpp)
   ATP [cytoplasm] + Glycyl-L-glutamate [periplasm] + H2O [cytoplasm] => ADP [cytoplasm] + Glycyl-L-glutamate [cytoplasm] + H+ [cytoplasm] + phosphate [cytoplasm]

92. Glycylleucine diffusion extracellular to periplasm (GLYLEUtex)
   Glycylleucine [extracellular] <=> Glycylleucine [periplasm]

93. Transport of Glycylleucine by the Apical Pept1 Amino Acid Transporters, periplasmatic (GLYLEUPEPT1tcpp)
   Glycylleucine [periplasm] + H+ [periplasm] => Glycylleucine [cytoplasm] + H+ [cytoplasm]

94. Glycyl-L-methionine diffusion extracellular to periplasm (GLYMETtex)
   Glycyl-L-methionine [extracellular] <=> Glycyl-L-methionine [periplasm]

95. Glycyl-L-methionine transport via ABC system, periplasmatic (GLYMETabcpp)
   ATP [cytoplasm] + Glycyl-L-methionine [periplasm] + H2O [cytoplasm] => ADP [cytoplasm] + Glycyl-L-methionine [cytoplasm] + H+ [cytoplasm] + phosphate [cytoplasm]

96. Glycylphenylalanine diffusion extracellular to periplasm (GLYPHEtex)
   Glycylphenylalanine [extracellular] <=> Glycylphenylalanine [periplasm]

97. Glycyl-L-phenylalanine transport via ABC system, periplasmatic (GLYPHEabcpp)
   ATP [cytoplasm] + Glycylphenylalanine [periplasm] + H2O [cytoplasm] => ADP [cytoplasm] + Glycylphenylalanine [cytoplasm] + H+ [cytoplasm] + phosphate [cytoplasm]

98. Glycylproline diffusion extracellular to periplasm (GLYPROtex)
   Glycylproline [extracellular] <=> Glycylproline [periplasm]

99. Glycyl-L-proline transport via ABC system, periplasmatic (GLYPROabcpp)
   ATP [cytoplasm] + Glycylproline [periplasm] + H2O [cytoplasm] => ADP [cytoplasm] + Glycylproline [cytoplasm] + H+ [cytoplasm] + phosphate [cytoplasm]

100. Glycyl-L-tyrosine diffusion extracellular to periplasm (GLYTYRtex)
   Glycyl-L-tyrosine [extracellular] <=> Glycyl-L-tyrosine [periplasm]

101. Glycyl-L-tyrosine transport via ABC system, periplasmatic (GLYTYRabcpp)
   ATP [cytoplasm] + Glycyl-L-tyrosine [periplasm] + H2O [cytoplasm] => ADP [cytoplasm] + Glycyl-L-tyrosine [cytoplasm] + H+ [cytoplasm] + phosphate [cytoplasm]

102. Guanosine diffusion extracellular to periplasm (GSNtex)
   Guanosine [extracellular] <=> Guanosine [periplasm]

103. Guanosine Transport in via Proton Symport Reversible, periplasmatic (GSNt2rpp)
   Guanosine [periplasm] + H+ [periplasm] <=> Guanosine [cytoplasm] + H+ [cytoplasm]

104. Water diffusion extracellular to periplasm (H2Otex)
   H2O [extracellular] <=> H2O [periplasm]

105. H2O Transport via Diffusion, periplasmatic (H2Otpp)
   H2O [periplasm] <=> H2O [cytoplasm]

106. Mercury (Hg+2) ABC transporter, periplasmatic (HG2abcpp)
   ATP [cytoplasm] + H2O [cytoplasm] + Hg2+ [cytoplasm] => ADP [cytoplasm] + H+ [cytoplasm] + Hg2+ [periplasm] + phosphate [cytoplasm]

107. Hg2+ diffusion extracellular to periplasm (HG2tex)
   Hg2+ [extracellular] <=> Hg2+ [periplasm]

108. proton diffusion extracellular to periplasm (Htex)
   H+ [extracellular] <=> H+ [periplasm]

109. Inosine diffusion extracellular to periplasm (INStex)
   Inosine [extracellular] <=> Inosine [periplasm]

110. Inosine Transport in via Proton Symport, Reversible, periplasmatic (INSt2pp)
   H+ [periplasm] + Inosine [periplasm] <=> H+ [cytoplasm] + Inosine [cytoplasm]

111. potassium diffusion extracellular to periplasm (Ktex)
   potassium [extracellular] <=> potassium [periplasm]

112. potassium transport via uniport reversible (facilitated diffusion), periplasmatic (Kt1rpp)
   potassium [periplasm] <=> potassium [cytoplasm]

113. potassium proton antiporter irreversible, periplasmatic (Kt3pp)
   H+ [periplasm] + potassium [cytoplasm] => H+ [cytoplasm] + potassium [periplasm]

114. ZN2t4, periplasmatic (ZN2t4pp)
   H+ [periplasm] + potassium [periplasm] + Zinc [cytoplasm] <=> H+ [cytoplasm] + potassium [cytoplasm] + Zinc [periplasm]

115. Zinc diffusion extracellular to periplasm (ZN2tex)
   Zinc [extracellular] <=> Zinc [periplasm]

116. Lactulose diffusion extracellular to periplasm (LACTLtex)
   Lactulose [extracellular] <=> Lactulose [periplasm]

117. D-lactate diffusion extracellular to periplasm (LAC_Dtex)
   D-lactate [extracellular] <=> D-lactate [periplasm]

118. D-Lactate Transport via Proton Symport, periplasmatic (D_LACt2pp)
   H+ [periplasm] + D-lactate [periplasm] <=> H+ [cytoplasm] + D-lactate [cytoplasm]

119. Lactose diffusion extracellular to periplasm (LCTStex)
   Lactose [extracellular] <=> Lactose [periplasm]

120. lactose transport via ABC system (import), periplasmatic (LCTSabcpp)
   ATP [cytoplasm] + H2O [cytoplasm] + Lactose [periplasm] => ADP [cytoplasm] + H+ [cytoplasm] + Lactose [cytoplasm] + phosphate [cytoplasm]

121. L-leucine diffusion extracellular to periplasm (LEU_Ltex)
   L-leucine [extracellular] <=> L-leucine [periplasm]

122. L-leucine reversible transport via proton symport, periplasmatic (LEUt2rpp)
   H+ [periplasm] + L-leucine [periplasm] <=> H+ [cytoplasm] + L-leucine [cytoplasm]

123. L-lysine diffusion extracellular to periplasm (LYS_Ltex)
   L-lysine [extracellular] <=> L-lysine [periplasm]

124. L-lysine transport out via proton antiport reversible, periplasmatic (LYSt3rpp)
   H+ [periplasm] + L-lysine [cytoplasm] <=> H+ [cytoplasm] + L-lysine [periplasm]

125. D-Mannose diffusion extracellular to periplasm (MANtex)
   D-Mannose [extracellular] <=> D-Mannose [periplasm]

126. mannose transport via ABC transporter, periplasmatic (MANabcpp)
   ATP [cytoplasm] + H2O [cytoplasm] + D-Mannose [periplasm] => ADP [cytoplasm] + H+ [cytoplasm] + D-Mannose [cytoplasm] + phosphate [cytoplasm]

127. L-methionyl-L-alanine diffusion extracellular to periplasm (METALAtex)
   L-methionyl-L-alanine [extracellular] <=> L-methionyl-L-alanine [periplasm]

128. L-methionyl-L-alanine transport via ABC system, periplasmatic (METALAabcpp)
   ATP [cytoplasm] + H2O [cytoplasm] + L-methionyl-L-alanine [periplasm] => ADP [cytoplasm] + H+ [cytoplasm] + L-methionyl-L-alanine [cytoplasm] + phosphate [cytoplasm]

129. magnesium diffusion extracellular to periplasm (MG2tex)
   magnesium [extracellular] <=> magnesium [periplasm]

130. magnesium transport via ABC system, periplasmatic (MG2abcpp)
   ATP [cytoplasm] + H2O [cytoplasm] + magnesium [periplasm] => ADP [cytoplasm] + H+ [cytoplasm] + magnesium [cytoplasm] + phosphate [cytoplasm]

131. Mn2+ diffusion extracellular to periplasm (MN2tex)
   Mn2+ [extracellular] <=> Mn2+ [periplasm]

132. manganese transport in via proton symport, periplasmatic (MNt2pp)
   H+ [periplasm] + Mn2+ [periplasm] => H+ [cytoplasm] + Mn2+ [cytoplasm]

133. Menaquinone 7 diffusion extracellular to periplasm (MQN7tex)
   Menaquinone 7 [extracellular] <=> Menaquinone 7 [periplasm]

134. Menaquinone secretion (menaquinone 7), periplasmatic (MK7tepp)
   Menaquinone 7 [periplasm] => Menaquinone 7 [cytoplasm]

135. Sodium diffusion extracellular to periplasm (NA1tex)
   Sodium [extracellular] <=> Sodium [periplasm]

136. Sodium Proton Antiporter (H:Na Is 1:1), periplasmatic (NAt3_1pp)
   H+ [periplasm] + Sodium [cytoplasm] <=> H+ [cytoplasm] + Sodium [periplasm]

137. Transport of Ammonium ion, periplasmatic (NH4tbpp)
   Ammonium [periplasm] <=> Ammonium [cytoplasm]

138. Ammonium diffusion extracellular to periplasm (NH4tex)
   Ammonium [extracellular] <=> Ammonium [periplasm]

139. O2 transport in via diffusion, periplasmatic (O2t5ipp)
   O2 [periplasm] => O2 [cytoplasm]

140. O2 diffusion extracellular to periplasm (O2tex)
   O2 [extracellular] <=> O2 [periplasm]

141. octadecanoate (n-C18:0) diffusion extracellular to periplasm (OCDCAtex)
   octadecanoate (n-C18:0) [extracellular] <=> octadecanoate (n-C18:0) [periplasm]

142. Octadecanoate transport via proton symport, periplasmatic (OCDCAt2pp)
   H+ [periplasm] + octadecanoate (n-C18:0) [periplasm] => H+ [cytoplasm] + octadecanoate (n-C18:0) [cytoplasm]

143. Ornithine diffusion extracellular to periplasm (ORNtex)
   Ornithine [extracellular] <=> Ornithine [periplasm]

144. orntithine reversible transport in via proton symport, periplasmatic (ORNt2rpp)
   H+ [periplasm] + Ornithine [periplasm] <=> H+ [cytoplasm] + Ornithine [cytoplasm]

145. Lead diffusion extracellular to periplasm (PBtex)
   Lead [extracellular] <=> Lead [periplasm]

146. Lead (Pb+2) ABC transporter, periplasmatic (PBtpp)
   ATP [cytoplasm] + H2O [cytoplasm] + Lead [cytoplasm] => ADP [cytoplasm] + H+ [cytoplasm] + Lead [periplasm] + phosphate [cytoplasm]

147. Protoheme diffusion extracellular to periplasm (PHEMEtex)
   Protoheme [extracellular] <=> Protoheme [periplasm]

148. Heme transport via ABC system, periplasmatic (HEMEtipp)
   ATP [cytoplasm] + H2O [cytoplasm] + Protoheme [periplasm] => ADP [cytoplasm] + H+ [cytoplasm] + Protoheme [cytoplasm] + phosphate [cytoplasm]

149. L-phenylalanine diffusion extracellular to periplasm (PHE_Ltex)
   L-phenylalanine [extracellular] <=> L-phenylalanine [periplasm]

150. L-phenylalanine reversible transport via proton symport, periplasmatic (PHEt2rpp)
   H+ [periplasm] + L-phenylalanine [periplasm] <=> H+ [cytoplasm] + L-phenylalanine [cytoplasm]

151. Phosphate Transport In/Out via Three Na+ Symporter, periplasmatic (PIt7pp)
   3 Sodium [periplasm] + phosphate [periplasm] <=> 3 Sodium [cytoplasm] + phosphate [cytoplasm]

152. hydrogenphosphate diffusion extracellular to periplasm (PItex)
   phosphate [extracellular] <=> phosphate [periplasm]

153. (R)-Pantothenate diffusion extracellular to periplasm (PNTO_Rtex)
   (R)-Pantothenate [extracellular] <=> (R)-Pantothenate [periplasm]

154. Pantothenate transport via ECF transporter, periplasmatic (PNTOabcpp)
   ATP [cytoplasm] + H2O [cytoplasm] + (R)-Pantothenate [periplasm] => ADP [cytoplasm] + H+ [cytoplasm] + phosphate [cytoplasm] + (R)-Pantothenate [cytoplasm]

155. Putrescine diffusion extracellular to periplasm (PTRCtex)
   Putrescine [extracellular] <=> Putrescine [periplasm]

156. putrescine transport in via proton symport, periplasmatic (PTRCt2pp)
   H+ [periplasm] + Putrescine [periplasm] => H+ [cytoplasm] + Putrescine [cytoplasm]

157. Raffinose diffusion extracellular to periplasm (RAFFINtex)
   Raffinose [extracellular] <=> Raffinose [periplasm]

158. raffinose transport via ABC system (import), periplasmatic (RAFFabcpp)
   ATP [cytoplasm] + H2O [cytoplasm] + Raffinose [periplasm] => ADP [cytoplasm] + H+ [cytoplasm] + phosphate [cytoplasm] + Raffinose [cytoplasm]

159. L-Rhamnose diffusion extracellular to periplasm (RMNtex)
   L-Rhamnose [extracellular] <=> L-Rhamnose [periplasm]

160. L-rhamnose transport via proton symport, periplasmatic (RMNt2pp)
   H+ [periplasm] + L-Rhamnose [periplasm] <=> H+ [cytoplasm] + L-Rhamnose [cytoplasm]

161. L-serine diffusion extracellular to periplasm (SER_Ltex)
   L-serine [extracellular] <=> L-serine [periplasm]

162. L-serine reversible transport via proton symport, periplasmatic (SERt2rpp)
   H+ [periplasm] + L-serine [periplasm] <=> H+ [cytoplasm] + L-serine [cytoplasm]

163. Siroheme diffusion extracellular to periplasm (SHEMEtex)
   Siroheme [extracellular] <=> Siroheme [periplasm]

164. Siroheme transport via ABC system, periplasmatic (SHEMEabcpp)
   ATP [cytoplasm] + H2O [cytoplasm] + Siroheme [periplasm] => ADP [cytoplasm] + H+ [cytoplasm] + phosphate [cytoplasm] + Siroheme [cytoplasm]

165. sulfate diffusion extracellular to periplasm (SO4tex)
   sulfate [extracellular] <=> sulfate [periplasm]

166. sulfate transport in via proton symport, periplasmatic (SO4t2pp)
   H+ [periplasm] + sulfate [periplasm] <=> H+ [cytoplasm] + sulfate [cytoplasm]

167. Spermidine diffusion extracellular to periplasm (SPMDtex)
   Spermidine [extracellular] <=> Spermidine [periplasm]

168. spermidine transport via ABC system, periplasmatic (SPMDabcpp), EC 3.6.3.31
   ATP [cytoplasm] + H2O [cytoplasm] + Spermidine [periplasm] => ADP [cytoplasm] + H+ [cytoplasm] + phosphate [cytoplasm] + Spermidine [cytoplasm]

169. Sorivudine diffusion extracellular to periplasm (SRVtex)
   Sorivudine [extracellular] <=> Sorivudine [periplasm]

170. Sorivudine transport in via proton symport, periplasmatic (SRVt2pp)
   H+ [periplasm] + Sorivudine [periplasm] => H+ [cytoplasm] + Sorivudine [cytoplasm]

171. Succinate diffusion extracellular to periplasm (SUCCtex)
   Succinate [extracellular] <=> Succinate [periplasm]

172. succinate transport via proton symport, periplasmatic (SUCCt2rpp)
   H+ [periplasm] + Succinate [periplasm] <=> H+ [cytoplasm] + Succinate [cytoplasm]

173. Sucrose diffusion extracellular to periplasm (SUCRtex)
   Sucrose [extracellular] <=> Sucrose [periplasm]

174. sucrose transport in via proton symport, periplasmatic (SUCRt2pp)
   H+ [periplasm] + Sucrose [periplasm] => H+ [cytoplasm] + Sucrose [cytoplasm]

175. Thiamin diffusion extracellular to periplasm (THMtex)
   Thiamin [extracellular] <=> Thiamin [periplasm]

176. Thiamine Transport in via Proton Antiport, periplasmatic (THMt3pp)
   H+ [cytoplasm] + Thiamin [periplasm] <=> H+ [periplasm] + Thiamin [cytoplasm]

177. L-threonine diffusion extracellular to periplasm (THR_Ltex)
   L-threonine [extracellular] <=> L-threonine [periplasm]

178. L-threonine reversible transport via proton symport, periplasmatic (THRt2rpp)
   H+ [periplasm] + L-threonine [periplasm] <=> H+ [cytoplasm] + L-threonine [cytoplasm]

179. Thymidine diffusion extracellular to periplasm (THYMDtex)
   Thymidine [extracellular] <=> Thymidine [periplasm]

180. Thymidine Transport in via Proton Symport Reversible, periplasmatic (THMDt2rpp)
   H+ [periplasm] + Thymidine [periplasm] <=> H+ [cytoplasm] + Thymidine [cytoplasm]

181. tetradecanoate (n-C14:0) diffusion extracellular to periplasm (TTDCAtex)
   tetradecanoate (n-C14:0) [extracellular] <=> tetradecanoate (n-C14:0) [periplasm]

182. Tetradecanoate transport via proton symport, periplasmatic (TTDCAt2pp)
   H+ [periplasm] + tetradecanoate (n-C14:0) [periplasm] => H+ [cytoplasm] + tetradecanoate (n-C14:0) [cytoplasm]

183. L-tyrosine diffusion extracellular to periplasm (TYR_Ltex)
   L-tyrosine [extracellular] <=> L-tyrosine [periplasm]

184. L-tyrosine reversible transport via proton symport, periplasmatic (TYRt2rpp)
   H+ [periplasm] + L-tyrosine [periplasm] <=> H+ [cytoplasm] + L-tyrosine [cytoplasm]

185. Uridine diffusion extracellular to periplasm (URItex)
   Uridine [extracellular] <=> Uridine [periplasm]

186. Uridine Transport in via Proton Symport Reversible, periplasmatic (URIt2rpp)
   H+ [periplasm] + Uridine [periplasm] <=> H+ [cytoplasm] + Uridine [cytoplasm]

187. aldehydo-D-xylose diffusion extracellular to periplasm (XYL_Dtex)
   aldehydo-D-xylose [extracellular] <=> aldehydo-D-xylose [periplasm]

188. D-Xylose Reversible Transport, periplasmatic (XYLtpp)
   aldehydo-D-xylose [periplasm] <=> aldehydo-D-xylose [cytoplasm]